Organism: Ectopseudomonas oleovorans. Proteins placed by automatic annotation (unreviewed entries).

Member: glycerol-3-phosphate dehydrogenase [NAD(P)(+)] (EC 1.1.1.94); glycerol-3-phosphate dehydrogenase (NAD(+)) (EC 1.1.1.8). Genes: gpsA (DBO86_12150, A0A2S7FQI3)
  sn-glycerol 3-phosphate + NAD(+) = dihydroxyacetone phosphate + NADH + H(+) [RHEA:11092]
  sn-glycerol 3-phosphate + NADP(+) = dihydroxyacetone phosphate + NADPH + H(+) [RHEA:11096]

Pathway: glycerophospholipid metabolism (membrane lipid metabolism) in Ectopseudomonas oleovorans.
